Organism: Aerococcus tenax. Proteins placed by automatic annotation (unreviewed entries).

Member: glucose-1-phosphate adenylyltransferase (EC 2.7.7.27). Genes: glgC (F6I34_08505, A0A329PFM0)
  alpha-D-glucose 1-phosphate + ATP + H(+) = ADP-alpha-D-glucose + diphosphate [RHEA:12120]
Member: starch synthase (EC 2.4.1.21). Genes: glgA (F6I34_08495, A0A329PPZ9)
  [(1->4)-alpha-D-glucosyl](n) + ADP-alpha-D-glucose = [(1->4)-alpha-D-glucosyl](n+1) + ADP + H(+) [RHEA:18189]
Other members. Genes: glgB (F6I34_08510, A0A329PIC8)

Pathway: glycogen biosynthesis (glycan biosynthesis) in Aerococcus tenax.
